Basal transcription factors - Yamadazyma tenuis
KEGG pathway cten03022
Organism: Yamadazyma tenuis (Eukaryotes > Fungi > Ascomycetes > Pichiomycetes)
Genes are placed on KEGG's reference pathway by orthology. The organism may not use every step.
Class: Genetic Information Processing > Transcription

[Genes]
  KIN28 (18245586): TFIIH complex serine\/threonine-protein kinase subunit kin28 [K02202; EC 2.7.11.22, 2.7.11.23]
  TBP1 (90981832): transcription initiation factor TFIID TATA-box-binding protein [K03120]
  TOA2 (18246313): transcription initiation factor TFIIA small subunit [K03123]
  SUA71 (18247584): transcription initiation factor TFIIB [K03124]
  TAF12 (18249470): transcription initiation factor TFIID subunit 12 [K03126]
  TAF19 (18247841): transcription initiation factor TFIID subunit 13 [K03127]
  TSM1 (18248746): transcription initiation factor TFIID subunit 2 [K03128]
  TAF5 (18245475): transcription initiation factor TFIID subunit 5 [K03130]
  TAF60 (18246624): transcription initiation factor TFIID subunit 6 [K03131]
  TAF10 (18246801): transcription initiation factor TFIID subunit 10 [K03134]
  TAF11 (90981940): transcription initiation factor TFIID subunit 11 [K03135]
  TFA1 (18248395): transcription initiation factor TFIIE subunit alpha [K03136]
  tfa2 (18248274): transcription initiation factor TFIIE subunit beta [K03137]
  TFG1 (18245923): transcription initiation factor TFIIF subunit alpha [K03138]
  PSN45_002280 (18248126): transcription initiation factor TFIIF subunit beta [K03139; EC 5.6.2.-]
  TFB1 (18245800): transcription initiation factor TFIIH subunit 1 [K03141]
  PSN45_003361 (90982060): transcription initiation factor TFIIH subunit 2 [K03142]
  TFB2 (18246058): transcription initiation factor TFIIH subunit 4 [K03144]
  PSN45_002429 (18248727): cyclin H [K06634]
  TFB3 (18249472): CDK-activating kinase assembly factor MAT1 [K10842]
  SSL2 (18248697): DNA repair helicase RAD25 [K10843; EC 5.6.2.4]
  PSN45_005176 (18250251): transcription initiation factor TFIID subunit 8 [K14649]
  PSN45_001628 (18248400): transcription initiation factor TFIID subunit 3 [K14650]
  TAF145 (18250553): uncharacterized protein [K23358; EC 2.3.1.48]
